Organism: Methyloceanibacter stevinii. Proteins placed by automatic annotation (unreviewed entries).

Sub-pathway: AMP from IMP
Step 1 of 2: adenylosuccinate synthase (EC 6.3.4.4). Genes: purA (AUC70_13490, A0A1E3VUQ6)
  IMP + L-aspartate + GTP = N(6)-(1,2-dicarboxyethyl)-AMP + GDP + phosphate + 2 H(+) [RHEA:15753]
Step 2 of 2: adenylosuccinate lyase (EC 4.3.2.2). Genes: AUC70_09935 (A0A1E3VK86)
  N(6)-(1,2-dicarboxyethyl)-AMP = fumarate + AMP [RHEA:16853]
  (2S)-2-[5-amino-1-(5-phospho-beta-D-ribosyl)imidazole-4-carboxamido]succinate = 5-amino-1-(5-phospho-beta-D-ribosyl)imidazole-4-carboxamide + fumarate [RHEA:23920]

Pathway: AMP biosynthesis via de novo pathway (purine metabolism) in Methyloceanibacter stevinii.
